Carbohydrate-active enzymes of one genome, by CAZy family (locus or protein name [GenBank protein]).
Glycoside Hydrolases (GH) in 3 proteins; GlycosylTransferases (GT) in 25 proteins; Carbohydrate Esterases (CE) in 1 proteins; Carbohydrate-Binding Modules (CBM) in 1 proteins

GH23 (1): A911_04090 [AFU42918.1]
GH23+CBM50 (1): A911_03150 [AFU42744.1]
GHnc (1): A911_07375 [AFU43539.1]
GT2 (5): A911_05515 [AFU43190.1]; A911_05465 [AFU43180.1]; A911_05555 [AFU43196.1]; A911_05505 [AFU43188.1]; A911_05520 [AFU43191.1]
GT2+GT2 (1): A911_05500 [AFU43187.1]
GT4 (4): A911_05460 [AFU43179.1]; A911_05470 [AFU43181.1]; A911_05450 [AFU43177.1]; A911_06925 [AFU43457.1]
GT9 (2): A911_05490 [AFU43185.1]; A911_05560 [AFU43197.1]
GT19 (1): A911_01390 [AFU42405.1]
GT28 (1): A911_05020 (MurG) [AFU43093.1]
GT30 (1): A911_03450 [AFU42795.1]
GT32 (2): A911_05510 [AFU43189.1]; A911_05550 [AFU43732.2]
GT42 (1): A911_05525 [AFU43192.1]
GT51 (1): A911_02480 [AFU42616.1]
GT66 (1): A911_05455 [AFU43178.1]
GT82 (1): A911_05540 [AFU43195.1]
GT107+GT107 (1): A911_06880 [AFU43448.1]
GT119 (2): A911_06225 [AFU43328.1]; A911_05015 [AFU43092.1]
GTnc (1): A911_06380 [AFU43357.1]
CE11 (1): A911_00635 (LpxC) [AFU42266.1]

The entry described above is Campylobacter jejuni subsp. jejuni PT14.